KBase model GCF_000012225.1: Transport, Inner Membrane
Organism: Aster yellows witches'-broom phytoplasma AYWB
6 reactions and 5 genes.
The model file names no subsystems; reactions are grouped by the subsystem or pathway that their identifiers have in BiGG, VMH, KEGG or MetaCyc, so a group may be only a fragment of its pathway.

1. spermidine transport via ABC system, EC 3.6.3.31
   H2O [cytosol] + ATP [cytosol] + Spermidine [extracellular space] → ADP [cytosol] + Phosphate [cytosol] + H+ [cytosol] + Spermidine [cytosol]
   Genes: AYWB_RS00440 and AYWB_RS00425 and AYWB_RS00435 and AYWB_RS00430

2. putrescine transport via ABC system, EC 3.6.3.31
   H2O [cytosol] + ATP [cytosol] + Putrescine [extracellular space] → ADP [cytosol] + Phosphate [cytosol] + H+ [cytosol] + Putrescine [cytosol]
   Genes: AYWB_RS00440 and AYWB_RS00425 and AYWB_RS00435 and AYWB_RS00430

3. ATP phosphohydrolase (disaccharide-importing), EC 3.6.3.18
   H2O [cytosol] + ATP [cytosol] + Amylotriose [extracellular space] → ADP [cytosol] + Phosphate [cytosol] + H+ [cytosol] + Amylotriose [cytosol]
   Genes: AYWB_RS03270

4. Maltose-ABC transport, EC 3.6.3.18, 3.6.3.19, 3.A.1.1.-
   H2O [cytosol] + ATP [cytosol] + Maltose [extracellular space] → ADP [cytosol] + Phosphate [cytosol] + H+ [cytosol] + Maltose [cytosol]
   Genes: AYWB_RS03270

5. maltohexaose transport via ABC system
   H2O [cytosol] + ATP [cytosol] + Maltohexaose [extracellular space] → ADP [cytosol] + Phosphate [cytosol] + H+ [cytosol] + Maltohexaose [cytosol]
   Genes: AYWB_RS03270

6. D-glucose transport via PEP:Pyr PTS
   D-Glucose [extracellular space] + Phosphoenolpyruvate [cytosol] → Pyruvate [cytosol] + D-glucose-6-phosphate [cytosol]

Genes: AYWB_RS00440, AYWB_RS00425, AYWB_RS00435, AYWB_RS00430, AYWB_RS03270